Upstream protein: FOXO3
Organism: Homo sapiens
Modification: phosphorylation
Evidence: text mining, prediction, high-throughput screens or automatic expansion of pathway diagrams; not curated as such by hand; the effect may be indirect
Protein name: Forkhead box protein O3

Proteins and sites reported downstream:
- ATM: Ser1981 [REACH; PMID 22493319]
- FOXO3: Ser7 [REACH; PMID 30690320]; Thr32 [REACH; PMID 21777391, 22988968, 28498799, 29017179]; Ser209 [REACH; PMID 30690320]; Ser253 [REACH; PMID 10102273, 21777391, 29017179]; Ser294 [REACH; PMID 29309929]; Ser315 [REACH; PMID 24558442]; Ser344 [REACH; PMID 29309929]; Ser574 [REACH; PMID 30690320]
- SHC1: Ser36 [REACH; PMID 25261981]
- STAT3: Tyr705 [REACH; PMID 32030510]